Clusters of the STRING functional association network
Organism: Arabidopsis thaliana
Each line gives the genes, then the name.

AT4G19985, T13J8.140, F28P5.8, T23E23.19, T7F6.19, T7F6.17 -> Mixed, incl. Acetyltransferase (GNAT) domain, and FR47-like protein
SR34, RSZ22, RSZ21, RS31, SCL28, SCL30, RS2Z33, SC35, SCL30A, SCL33-2, RSZ22A, SR30, RS31A -> Interchromatin granule, and Spliceosome
Dl3935W, RABB1A, T14P8.15, AVT1E, SKS1, KTI2, PILS3, MXA21.18, CRK4, SOT7, Q9LID7_ARATH, TAAC, T24D18.18, SULTR1;1, F14N22.2, RDL5-2, AMT1-4, F17M5.160, CP5, T28I24.15 -> Mostly uncharacterized, incl. Vacuolar import/degradation Vid27, and High-affinity secondary active ammonium transmembrane transporter activity
Dl3935W, T14P8.15, KTI2, CRK4, Q9LID7_ARATH, T24D18.18, F14N22.2, RDL5-2, F17M5.160, CP5, T28I24.15 -> Mostly uncharacterized, incl. Vacuolar import/degradation Vid27, and Phospholipase A1-II
Dl3935W, T14P8.15, T24D18.18, F14N22.2, F17M5.160 -> Mixed, incl. Vacuolar import/degradation Vid27, and Phospholipase A1-II
SR34, RSZ21, SCL28, SCL30, RS2Z33, SC35 -> Interchromatin granule, and Spliceosome
RABB1A, AVT1E, PILS3, TAAC, AMT1-4 -> Mixed, incl. High-affinity secondary active ammonium transmembrane transporter activity, and Protein PIN-LIKES 1/3/4/5/7
AT1G16916, AT1G53035, F7K2.90, AT4G12495, B3H7E0_ARATH, T6J4.20, YUP8H12R.22, CAN2, ENDO5, CHI, RDL6-2, PGLP1B, IAN8, KTI6, F4D11.190, T6J4.15, AtXYP13, FRS1, T18A20.12, T18A20.10, KTI4, F21P24.18, ORTH2, DGR2, EMB2752, ESL1, CRK6, F15E12.7, MUP24.2, UGT76C5, KTI3, KTI5, K20I9.2, K21L13.9, T24H18.110, KTI7, ATL15, T1P17.80, DLO1, GRP3S, T7F6.4, SMR10 -> Mostly uncharacterized, incl. Kunitz inhibitor STI-like superfamily, and Response to L-ascorbic acid
AT1G16916, AT1G53035, F7K2.90, AT4G12495, B3H7E0_ARATH, T6J4.20, YUP8H12R.22, RDL6-2, PGLP1B, KTI6, T18A20.12, T18A20.10, KTI4, EMB2752, ESL1, KTI3, KTI5, K20I9.2, K21L13.9, KTI7, T1P17.80, T7F6.4, SMR10 -> Mixed, incl. Kunitz inhibitor STI-like superfamily, and LURP-one-related
AT1G16916, AT1G53035, F7K2.90, AT4G12495, B3H7E0_ARATH, T6J4.20, YUP8H12R.22, RDL6-2, PGLP1B, T18A20.12, T18A20.10, EMB2752, ESL1, K20I9.2, K21L13.9, T1P17.80, SMR10 -> Mostly uncharacterized, incl. LURP-one-related, and Photosynthetic carbon reduction
AT1G16916, AT1G53035, F7K2.90, AT4G12495, B3H7E0_ARATH, T6J4.20, YUP8H12R.22, T18A20.12, T18A20.10, EMB2752, K20I9.2, K21L13.9 -> Mixed, incl. LURP-one-related, and Protein of unknown function DUF1262
AT1G16916, AT1G53035, AT4G12495, YUP8H12R.22, K21L13.9 -> Mixed, incl. Mitochondrial protein import
KTI6, KTI4, KTI3, KTI5, KTI7, T7F6.4 -> Kunitz inhibitor STI-like superfamily
CAN2, ENDO5, CHI, F4D11.190, T6J4.15, F21P24.18, ORTH2, DGR2, CRK6, F15E12.7, UGT76C5, T24H18.110, ATL15, DLO1, GRP3S -> Mixed, incl. Response to L-ascorbic acid, and DNA catabolic process
F4D11.190, F21P24.18, CRK6, UGT76C5, GRP3S -> Mixed, incl. Proline-rich membrane anchor 1, and nicotinate-N-glucosyltransferase activity
T6J4.15, ORTH2, DGR2, F15E12.7, T24H18.110, ATL15 -> Mixed, incl. Response to L-ascorbic acid, and Constitutive heterochromatin assembly
T13K14.80, F4JQJ7_ARATH, T32G6.11, CHI58_ARATH, PER58, GLP6, T1B8.15, T18F15.16, F22G5.3, CYCLASE3, ENODL1, CYP81D11, LEC, MDC8.16, PUP15, T1G12.4, PER34, ENT2, SBT3.14, 7SL1, T15J14.17 -> Mostly uncharacterized, incl. Legume lectin, and Protein E6-like
F4JQJ7_ARATH, CHI58_ARATH, PER58, GLP6, T18F15.16, CYCLASE3, LEC, MDC8.16, T1G12.4, PER34, SBT3.14 -> Mixed, incl. Legume lectin, and Putative cyclase
F4JQJ7_ARATH, CHI58_ARATH, PER58, GLP6, MDC8.16 -> Mixed, incl. Legume lectin, and Chitin degradation
T13K14.80, T32G6.11, T1B8.15, F22G5.3, ENODL1, CYP81D11, PUP15, ENT2, 7SL1, T15J14.17 -> Mixed, incl. Protein E6-like, and piRNA metabolic process
T13K14.80, T1B8.15, F22G5.3, ENODL1, 7SL1 -> Mixed, incl. Protein E6-like, and piRNA metabolic process
K15E6.80, F7A7.190, F2K13.130, MUD12.50, PME17, CYP82C2, MSRB8, AVT1A, PER71, FAAH, MJB21.9, FLZ2, Q94AJ7_ARATH, PER45, AtMYB50, PER62, K3K3.4, GLIP1, K15E6.14, FOX1, FOX2, FOX5, PER38, PER37, ABCB15, MYB121, T31B5.30, EP3, HWS, SBT3.5, T5I8.15, T5I8.17, T5I8.18, PMEI7, F10A16.25, JUB1, F5K24.6 -> Mixed, incl. Berberine/berberine-like, and Germin, manganese binding site
K15E6.80, MUD12.50, CYP82C2, FAAH, FLZ2, Q94AJ7_ARATH, K3K3.4, GLIP1, K15E6.14, FOX1, FOX2, FOX5, PER38, PER37, T31B5.30, JUB1 -> Mixed, incl. Berberine/berberine-like, and Jasmonic acid and ethylene-dependent systemic resistance, ethylene mediated signaling pathway
MUD12.50, FAAH, FLZ2, Q94AJ7_ARATH, K3K3.4, K15E6.14, FOX5, PER38, PER37, T31B5.30 -> Mixed, incl. Amidase, and FCS-Like Zinc finger 1/2/3
MUD12.50, FAAH, FLZ2, K3K3.4, T31B5.30 -> Mixed, incl. Amidase, and FCS-Like Zinc finger 1/2/3
K15E6.80, CYP82C2, GLIP1, FOX1, FOX2, JUB1 -> Mixed, incl. Jasmonic acid and ethylene-dependent systemic resistance, ethylene mediated signaling pathway, and Proline biosynthetic process
F7A7.190, F2K13.130, PME17, MSRB8, PER71, MJB21.9, PER45, AtMYB50, PER62, SBT3.5, T5I8.15, T5I8.17, T5I8.18, PMEI7 -> Mixed, incl. Berberine/berberine-like, and Respiratory burst
MJB21.9, PER45, PER62, T5I8.15, T5I8.18, PMEI7 -> Mixed, incl. Berberine/berberine-like, and Shade avoidance
F7A7.190, F2K13.130, MSRB8, PER71, T5I8.17 -> Mixed, incl. Respiratory burst, and Aldo-keto reductase family 4C
AT3G19430, CWLP, LTP13, F10F5.7, BHLH167, F26C24.6, AP22.80, MMI9.16, C7A10.200, PER49, F17H15.18, T31P16.10, F6F22, EARLI1, Q3E7C3_ARATH, LTP1, DIR11, LTP9, XCT, F28I16.180, RAP, DIR1, RH20, MXA21.17, MFC16.10, DIR1-2, JAL40, MNI5.2, K15C23.3, MJE7.13, CXE20, LTP15, LTP2, F7D8.13, T1P17.130, T1P17.90, AZI1, T8O11.22, F8D23.2, T31J12.3 -> Mixed, incl. Bifunctional inhibitor/plant lipid transfer protein/seed storage helical domain superfamily, and Dirigent protein
LTP13, BHLH167, F26C24.6, Q3E7C3_ARATH, LTP1, DIR11, LTP9, F28I16.180, RAP, DIR1, MXA21.17, DIR1-2, MJE7.13, CXE20, LTP15, LTP2, F7D8.13, T1P17.130, T1P17.90, AZI1, F8D23.2 -> Mixed, incl. Plant non-specific lipid-transfer protein/Par allergen, and Non-specific lipid-transfer protein-like
LTP13, F26C24.6, Q3E7C3_ARATH, LTP1, DIR11, LTP9, DIR1, MXA21.17, DIR1-2, MJE7.13, CXE20, LTP15, LTP2 -> Mixed, incl. Non-specific lipid-transfer protein-like, and Plant non-specific lipid-transfer protein/Par allergen
DIR11, DIR1, MXA21.17, DIR1-2, MJE7.13 -> Non-specific lipid-transfer protein-like, and Dirigent protein
F26C24.6, Q3E7C3_ARATH, LTP9, CXE20, LTP15, LTP2 -> Mixed, incl. Carboxylesterase family, and Regulation of cutin biosynthetic process
BHLH167, F28I16.180, RAP, F7D8.13, T1P17.130, T1P17.90, AZI1, F8D23.2 -> Mixed, incl. ENT domain, and Hydrophobic seed protein domain
AT3G19430, CWLP, F10F5.7, AP22.80, MMI9.16, C7A10.200, PER49, F17H15.18, T31P16.10, F6F22, EARLI1, XCT, RH20, MFC16.10, JAL40, MNI5.2, K15C23.3, T8O11.22, T31J12.3 -> Mostly uncharacterized, incl. Hydrophobic seed protein domain, and Root cap
F10F5.7, AP22.80, EARLI1, RH20, MFC16.10, JAL40, MNI5.2, K15C23.3 -> Mixed, incl. Nonsense-mediated mRNA decay, and Transcription factor bHLH95-like, basic helix-loop-helix domain
U2AF65A, Q3EAP8_ARATH, U2AF65B, U2AF35B, U2AF35A -> U2AF complex
AT3G19430, CWLP, C7A10.200, PER49, T8O11.22, T31J12.3 -> Mixed, incl. Root cap, and At5g01610-like superfamily
F14F8.170, A8MQE7_ARATH, A8MRI8_ARATH, A8MRP3_ARATH, F4IUC5_ARATH, F4J1T5_ARATH, F22D1.140, T29F13.9, MEE23, CPK11, DI19-1, Q3ECR8_ARATH, CYS3, CYS5, K15I22.8, GLTP2, F28J12.250-2, DI19-3, HYP1, MTE17.17, CYS6, CYS2, CYS7, F28K19.26, T24I21.4, DI19-4, TPR4-2, CYS1, F5J6.10, Q94EJ3_ARATH, SCL28-2, MTE17.15, MTE17.14, CHX11, LTP4, F28N24.16, LRR-RLK-12, GLTP3, Q9LUL9_ARATH, CNGC3 -> Mixed, incl. Cystatin-like domain, and Pollen allergen Ole e 1 family
